MapMan bin: Polyamine metabolism > polyamine degradation > FAD-dependent polyamine oxidase activities > peroxisomal polyamine oxidase (PAO2/3/4)
Species: Musa acuminata
Database: MapMan bin assignment (PLAZA 5.0)
Identifier: 8.5.2.2
Parent bin: Polyamine metabolism > polyamine degradation > FAD-dependent polyamine oxidase activities

Genes assigned to this bin (4):
Ma05_g00590, Ma00_g04600, Ma09_g20950, Ma11_g17020
